Gluconeogenesis in Chrysolophus pictus

Class: Carbohydrate biosynthesis. Proteins placed by automatic annotation (unreviewed entries).

Member: phosphoenolpyruvate carboxykinase (GTP) (EC 4.1.1.32). Genes: ENSCPIG00010008252.1 (A0A8C3LIK6)
  oxaloacetate + GTP = phosphoenolpyruvate + GDP + CO2 [RHEA:10388]
  L-seryl-[protein] + GTP = O-phospho-L-seryl-[protein] + GDP + H(+) [RHEA:64020]
Member: fructose-bisphosphatase (EC 3.1.3.11). Genes: ENSCPIG00010004858.1 (A0A8C3PXN1)
  beta-D-fructose 1,6-bisphosphate + H2O = beta-D-fructose 6-phosphate + phosphate [RHEA:11064]
Member: glucose-6-phosphatase (EC 3.1.3.9). Genes: ENSCPIG00010005448.1 (A0A8C3LBC0)
  D-glucose 6-phosphate + H2O = D-glucose + phosphate [RHEA:16689]
Member: triose-phosphate isomerase (EC 5.3.1.1); methylglyoxal synthase (EC 4.2.3.3). Genes: ENSCPIG00010011654.1 (A0A8C3Q1N4)
  D-glyceraldehyde 3-phosphate = dihydroxyacetone phosphate [RHEA:18585]
  dihydroxyacetone phosphate = methylglyoxal + phosphate [RHEA:17937]
Other members. Genes: ENSCPIG00010002344.1 (A0A8C3L1G9)
